Target: GPATCH3
Organism: Homo sapiens
Evidence: text mining, prediction, high-throughput screens or automatic expansion of pathway diagrams; not curated as such by hand
Identifier: Q96I76
Protein name: G patch domain-containing protein 3

Text-mined or predicted regulation:
- E2F4 (Transcription factor E2F4) regulates transcription of GPATCH3 [PAZAR, DoRothEA confidence D; PMID 21247883]
- Transcription factors without a cited paper, each regulates transcription of GPATCH3: BRCA1, YY1, ZBTB33 [ENCODE-proximal]

Intercellular roles and location: intracellular